# Multi-process regulation > phosphatidylinositol and inositol phosphate system > degradation > SAC phosphoinositide phosphatase activities > SAC-group-II  phosphoinositide 3-/4-phosphatase

Organism: Davidia involucrata
Source: MapMan bin assignment (PLAZA 5.0)

Genes assigned to this bin (3):
- Dinv01496
- Dinv09290
- Dinv40179

Identifier: 27.5.2.7.2
Parent bin: Multi-process regulation > phosphatidylinositol and inositol phosphate system > degradation > SAC phosphoinositide phosphatase activities
